One subsystem of EMBL GEMs Novosphingobium lindaniclasticum LE124, a genome-scale metabolic model of Novosphingobium lindaniclasticum LE124: 6 reactions and 5 genes.
The model file names no subsystems; reactions are grouped by the subsystem or pathway that their identifiers have in BiGG, VMH, KEGG or MetaCyc, so a group may be only a fragment of its pathway.

1. Acetyl CoA C acyltransferase  decanoyl CoA, EC 2.3.1.16
   Acetyl-CoA + Decanoyl CoA <-> 3-Oxododecanoyl-CoA + CoA  (cytosol)
   Genes: WP_031342730.1

2. Acetyl CoA C acyltransferase  dodecanoyl CoA
   Acetyl-CoA + Dodecanoyl CoA n C120CoA <-> 3-Oxotetradecanoyl-CoA + CoA  (cytosol)
   Genes: WP_031342730.1

3. Acyl CoA dehydrogenase  2 methylbutnoyl CoA, EC 1.3.99.2
   O2 + 2 2-Methylbutanoyl-CoA -> 2 H2O + 2 Trans-2-Methylbut-2-enoyl-CoA  (cytosol)
   Genes: WP_021234428.1

4. Acyl CoA dehydrogenase  decanoyl CoA, EC 1.1.1, 1.3.99.3
   NAD+ + Decanoyl CoA <-> Trans-Dec-2-enoyl-CoA + H+ + NADH  (cytosol)
   Genes: WP_021235036.1 or WP_021235857.1

5. Acyl CoA dehydrogenase  dodecanoyl CoA
   NAD+ + Dodecanoyl CoA n C120CoA <-> H+ + NADH + Trans Dodec 2 enoyl CoA  (cytosol)
   Genes: WP_021235036.1 or WP_021235857.1

6. 3 hydroxyacyl CoA dehydrogenase
   NAD+ + 3-Hydroxy-2-methylpropanoate -> H+ + NADH + S Methylmalonate semialdehyde  (cytosol)
   Genes: WP_021235099.1

Genes: WP_031342730.1, WP_021234428.1, WP_021235036.1, WP_021235857.1, WP_021235099.1

Subsystem: Lipids